One subsystem of 16bestgem Pylaiella littoralis, a genome-scale metabolic model of Pylaiella littoralis: 9 reactions and 61 genes.

1. 2-Phospho-D-glycerate hydro-lyase
   2-phospho-D-glycerate <=> phosphoenolpyruvate + H2O  (cytosol)
   Genes: (P_littoralis_Contig81_51_2) or (P_littoralis_Contig34_37_2) or (P_littoralis_Contig8_173_1) or (P_littoralis_Contig5_199_3)

2. phosphoenolpyruvate carboxylase
   phosphoenolpyruvate + hydrogencarbonate => phosphate + oxaloacetate  (cytosol)
   Genes: (P_littoralis_Contig111_98_1) or (P_littoralis_Contig69_95_2)

3. ATP:pyruvate O2-phosphotransferase
   H+ + phosphoenolpyruvate + ADP => pyruvate + ATP  (cytosol)
   Genes: (P_littoralis_Contig34_44_1) or (P_littoralis_Contig7_219_1) or (P_littoralis_Contig88_30_1) or (P_littoralis_Contig316_29_1) or (P_littoralis_Contig6_126_2)

4. Pyruvate:carbon-dioxide ligase (ADP-forming)
   pyruvate + hydrogencarbonate + ATP => H+ + oxaloacetate + ADP + phosphate  (cytosol)
   Genes: (P_littoralis_Contig33_86_2) or (P_littoralis_Contig182_105_7) or (P_littoralis_Contig333_9_1)

5. 2-Phospho-D-glycerate 2,3-phosphomutase
   2-phospho-D-glycerate <=> 3-phospho-D-glycerate  (cytosol)
   Genes: (P_littoralis_Contig370_25_1 and P_littoralis_Contig370_22_2) or (P_littoralis_Contig520_6_2) or (P_littoralis_Contig680_42_1 and P_littoralis_Contig79_120_1) or (P_littoralis_Contig637_18_2) or (P_littoralis_Contig276_69_1) or (P_littoralis_Contig680_42_1) or (P_littoralis_Contig144_104_1) or (P_littoralis_Contig6_239_2) or (P_littoralis_Contig483_41_6) or (P_littoralis_Contig224_76_1) or (P_littoralis_Contig125_62_1)

6. 1,6-Diphosphofructose aldolase
   β-D-fructofuranose 1,6-bisphosphate <=> D-glyceraldehyde 3-phosphate + glycerone phosphate  (cytosol)
   Genes: (P_littoralis_Contig301_7_1) or (P_littoralis_Contig1_283_1) or (P_littoralis_Contig44_64_5 and P_littoralis_Contig44_64_4) or (P_littoralis_Contig391_10_3 and P_littoralis_Contig391_48_1) or (P_littoralis_Contig449_11_2) or (P_littoralis_Contig52_3_1) or (P_littoralis_Contig85_112_2) or (P_littoralis_Contig87_170_2) or (P_littoralis_Contig100_25_3) or (P_littoralis_Contig44_64_4) or (P_littoralis_Contig391_48_1) or (P_littoralis_Contig44_64_5) or (P_littoralis_Contig227_77_1) or (P_littoralis_Contig391_10_3) or (P_littoralis_Contig85_112_2 and P_littoralis_Contig449_11_2) or (P_littoralis_Contig365_4_1)

7. D-Glyceraldehyde-3-phosphate ketol-isomerase
   D-glyceraldehyde 3-phosphate <=> glycerone phosphate  (cytosol)
   Genes: (P_littoralis_Contig16_104_3) or (P_littoralis_Contig404_29_1) or (P_littoralis_Contig54_141_1) or (P_littoralis_Contig720_25_1) or (P_littoralis_Contig18_71_1)

8. beta-D-Glucose 6-phosphate ketol-isomerase
   α-D-glucose 6-phosphate <=> β-D-fructofuranose 6-phosphate  (cytosol)
   Genes: (P_littoralis_Contig174_29_6) or (P_littoralis_Contig515_18_7) or (P_littoralis_Contig512_3_1) or (P_littoralis_Contig512_3_1 and P_littoralis_Contig515_18_7) or (P_littoralis_Contig605_1_3 and P_littoralis_Contig31_4_1)

9. Carbonic acid hydro-lyase
   hydrogencarbonate + H+ <=> CO2 + H2O  (cytosol)
   Genes: (P_littoralis_Contig884_31_1 and P_littoralis_Contig278_21_1 and P_littoralis_Contig278_8_3) or (P_littoralis_Contig471_10_2) or (P_littoralis_Contig215_38_3) or (P_littoralis_Contig33_104_1) or (P_littoralis_Contig35_188_4) or (P_littoralis_Contig1055_1_1 and P_littoralis_Contig1055_8_3 and P_littoralis_Contig210_41_2) or (P_littoralis_Contig1055_8_3 and P_littoralis_Contig210_41_2 and P_littoralis_Contig884_31_1 and P_littoralis_Contig278_21_1 and P_littoralis_Contig1055_1_1 and P_littoralis_Contig278_8_3) or (P_littoralis_Contig35_188_4 and P_littoralis_Contig471_10_2) or (P_littoralis_Contig189_27_1) or (P_littoralis_Contig161_79_1)

Genes: P_littoralis_Contig81_51_2, P_littoralis_Contig34_37_2, P_littoralis_Contig8_173_1, P_littoralis_Contig5_199_3, P_littoralis_Contig370_25_1, P_littoralis_Contig370_22_2, P_littoralis_Contig520_6_2, P_littoralis_Contig680_42_1, P_littoralis_Contig79_120_1, P_littoralis_Contig637_18_2, P_littoralis_Contig276_69_1, P_littoralis_Contig144_104_1, P_littoralis_Contig6_239_2, P_littoralis_Contig483_41_6, P_littoralis_Contig224_76_1, P_littoralis_Contig125_62_1, P_littoralis_Contig301_7_1, P_littoralis_Contig1_283_1, P_littoralis_Contig44_64_5, P_littoralis_Contig44_64_4, P_littoralis_Contig391_10_3, P_littoralis_Contig391_48_1, P_littoralis_Contig449_11_2, P_littoralis_Contig52_3_1, P_littoralis_Contig85_112_2, P_littoralis_Contig87_170_2, P_littoralis_Contig100_25_3, P_littoralis_Contig227_77_1, P_littoralis_Contig365_4_1, P_littoralis_Contig111_98_1, P_littoralis_Contig69_95_2, P_littoralis_Contig34_44_1, P_littoralis_Contig7_219_1, P_littoralis_Contig88_30_1, P_littoralis_Contig316_29_1, P_littoralis_Contig6_126_2, P_littoralis_Contig174_29_6, P_littoralis_Contig515_18_7, P_littoralis_Contig512_3_1, P_littoralis_Contig605_1_3, P_littoralis_Contig31_4_1, P_littoralis_Contig33_86_2, P_littoralis_Contig182_105_7, P_littoralis_Contig333_9_1, P_littoralis_Contig884_31_1, P_littoralis_Contig278_21_1, P_littoralis_Contig278_8_3, P_littoralis_Contig471_10_2, P_littoralis_Contig215_38_3, P_littoralis_Contig33_104_1, P_littoralis_Contig35_188_4, P_littoralis_Contig1055_1_1, P_littoralis_Contig1055_8_3, P_littoralis_Contig210_41_2, P_littoralis_Contig189_27_1, P_littoralis_Contig161_79_1, P_littoralis_Contig16_104_3, P_littoralis_Contig404_29_1, P_littoralis_Contig54_141_1, P_littoralis_Contig720_25_1, P_littoralis_Contig18_71_1

Subsystem: gluconeogenesis II (Methanobacterium thermoautotrophicum)